LPS O-antigen biosynthesis in [Haemophilus] ducreyi 35000HP

Class: Bacterial outer membrane biogenesis. Proteins placed by automatic annotation (unreviewed entries).

Member: UDP-N-acetylglucosamine--undecaprenyl-phosphate N-acetylglucosaminephosphotransferase (EC 2.7.8.33). Genes: wecA (HD_1844, Q7VKN3)
  di-trans,octa-cis-undecaprenyl phosphate + UDP-N-acetyl-alpha-D-glucosamine = N-acetyl-alpha-D-glucosaminyl-di-trans,octa-cis-undecaprenyl diphosphate + UMP [RHEA:28090]
